A KEGG organism pathway
Organism: Microbacterium oryzae (Prokaryotes > Bacteria > Actinomycetota > Microbacterium)
Derived from the reference map by orthology, which does not show that the pathway is active here.

Reaction sequence 1:
1. Acetyl-CoA + Oxaloacetate <=> Citrate. Citrate + CoA <=> Acetyl-CoA + H2O + Oxaloacetate (R00351, EC 2.3.3.1, 2.3.3.5). Catalysed by citrate synthase: D7D94_01560; 2-methylcitrate synthase: D7D94_08180.
2. Citrate <=> Isocitrate. Citrate <=> cis-Aconitate + H2O (R01325, EC 4.2.1.3). Catalysed by aconitate hydratase A / 2-methylisocitrate dehydratase: D7D94_02160. Then: Isocitrate <=> cis-Aconitate + H2O (R01900, EC 4.2.1.3). Catalysed by aconitate hydratase A / 2-methylisocitrate dehydratase: D7D94_02160. Alternatively: Citrate <=> Isocitrate (R01324, EC 4.2.1.3). Catalysed by aconitate hydratase A / 2-methylisocitrate dehydratase: D7D94_02160.
3. Isocitrate => 2-Oxoglutarate. Isocitrate + NADP+ <=> Oxalosuccinate + NADPH + H+ (R01899, EC 1.1.1.42). Catalysed by isocitrate dehydrogenase: D7D94_00845. Then: Oxalosuccinate <=> 2-Oxoglutarate + CO2 (R00268, EC 1.1.1.42). Catalysed by isocitrate dehydrogenase: D7D94_00845. Alternatively: Isocitrate + NADP+ <=> 2-Oxoglutarate + CO2 + NADPH + H+ (R00267, EC 1.1.1.42). Catalysed by isocitrate dehydrogenase: D7D94_00845.
4. 2-Oxoglutarate + Enzyme N6-(lipoyl)lysine => [Dihydrolipoyllysine-residue succinyltransferase] S-succinyldihydrolipoyllysine. 2-Oxoglutarate + Thiamin diphosphate <=> 3-Carboxy-1-hydroxypropyl-ThPP + CO2 (R00621, EC 1.2.4.2). Catalysed by multifunctional 2-oxoglutarate metabolism enzyme: D7D94_06900. Then: 3-Carboxy-1-hydroxypropyl-ThPP + Enzyme N6-(lipoyl)lysine <=> [Dihydrolipoyllysine-residue succinyltransferase] S-succinyldihydrolipoyllysine + Thiamin diphosphate (R03316, EC 1.2.4.2). Catalysed by multifunctional 2-oxoglutarate metabolism enzyme: D7D94_06900. Alternatively: 2-Oxoglutarate + Enzyme N6-(lipoyl)lysine <=> [Dihydrolipoyllysine-residue succinyltransferase] S-succinyldihydrolipoyllysine + CO2 (R01700, EC 1.2.4.2). Catalysed by multifunctional 2-oxoglutarate metabolism enzyme: D7D94_06900.
5. [Dihydrolipoyllysine-residue succinyltransferase] S-succinyldihydrolipoyllysine <=> Succinyl-CoA + Enzyme N6-(dihydrolipoyl)lysine. Succinyl-CoA + Enzyme N6-(dihydrolipoyl)lysine <=> CoA + [Dihydrolipoyllysine-residue succinyltransferase] S-succinyldihydrolipoyllysine (R02570, EC 2.3.1.61). Catalysed by multifunctional 2-oxoglutarate metabolism enzyme: D7D94_06900.
6. Enzyme N6-(dihydrolipoyl)lysine <=> Enzyme N6-(lipoyl)lysine. Enzyme N6-(dihydrolipoyl)lysine + NAD+ <=> Enzyme N6-(lipoyl)lysine + NADH + H+ (R07618, EC 1.8.1.4). Catalysed by dihydrolipoyl dehydrogenase: lpdA (D7D94_02070), lpdA (D7D94_05680).
7. Succinyl-CoA <=> Succinate. ATP + Succinate + CoA <=> ADP + Orthophosphate + Succinyl-CoA (R00405, EC 6.2.1.5). Catalysed by succinyl-CoA synthetase alpha subunit: sucD (D7D94_13775); succinyl-CoA synthetase beta subunit: D7D94_13770.
8. Succinate <=> Fumarate. Quinone + Succinate <=> Hydroquinone + Fumarate (R02164, EC 1.3.5.1). Catalysed by succinate dehydrogenase flavoprotein subunit: D7D94_00085; succinate dehydrogenase iron-sulfur subunit: D7D94_00090; succinate dehydrogenase cytochrome b subunit: sdhC (D7D94_00075); succinate dehydrogenase membrane anchor subunit: D7D94_00080.
9. Fumarate <=> (S)-Malate. (S)-Malate <=> Fumarate + H2O (R01082, EC 4.2.1.2). Catalysed by fumarate hydratase, class II: D7D94_01280.
10. (S)-Malate => Oxaloacetate. (S)-Malate + Quinone <=> Oxaloacetate + Hydroquinone (R00361, EC 1.1.5.4). Catalysed by malate dehydrogenase (quinone): mqo (D7D94_13980).

Reaction sequence 2:
1. Pyruvate + Thiamin diphosphate => 2-(alpha-Hydroxyethyl)thiamine diphosphate. Pyruvate + Thiamin diphosphate <=> 2-(alpha-Hydroxyethyl)thiamine diphosphate + CO2 (R00014, EC 1.2.4.1). Catalysed by pyruvate dehydrogenase E1 component: aceE (D7D94_03555).
2. 2-(alpha-Hydroxyethyl)thiamine diphosphate + Enzyme N6-(lipoyl)lysine <=> [Dihydrolipoyllysine-residue acetyltransferase] S-acetyldihydrolipoyllysine + Thiamin diphosphate (R03270, EC 1.2.4.1). Catalysed by pyruvate dehydrogenase E1 component: aceE.
3. [Dihydrolipoyllysine-residue acetyltransferase] S-acetyldihydrolipoyllysine <=> Acetyl-CoA + Enzyme N6-(dihydrolipoyl)lysine. Acetyl-CoA + Enzyme N6-(dihydrolipoyl)lysine <=> CoA + [Dihydrolipoyllysine-residue acetyltransferase] S-acetyldihydrolipoyllysine (R02569, EC 2.3.1.12). Catalysed by pyruvate dehydrogenase E2 component (dihydrolipoyllysine-residue acetyltransferase): sucB (D7D94_02065).
  Alternative to steps 1-3: Pyruvate => Acetyl-CoA. Pyruvate + CoA + NAD+ <=> Acetyl-CoA + CO2 + NADH + H+ (R00209, EC 1.2.1.104). Catalysed by pyruvate dehydrogenase E1 component: aceE; dihydrolipoyl dehydrogenase: lpdA; pyruvate dehydrogenase E2 component (dihydrolipoyllysine-residue acetyltransferase): sucB.
4. Enzyme N6-(dihydrolipoyl)lysine <=> Enzyme N6-(lipoyl)lysine. Reaction R07618 (lpdA), as in step 6 of reaction sequence 1.

Further reactions:
  Oxaloacetate => Phosphoenolpyruvate. GTP + Oxaloacetate <=> GDP + Phosphoenolpyruvate + CO2 (R00431, EC 4.1.1.32). Catalysed by phosphoenolpyruvate carboxykinase (GTP): D7D94_13290.
  Oxaloacetate => Phosphoenolpyruvate. ITP + Oxaloacetate <=> IDP + Phosphoenolpyruvate + CO2 (R00726, EC 4.1.1.32). Catalysed by phosphoenolpyruvate carboxykinase (GTP): D7D94_13290.
  Pyruvate => Oxaloacetate. ATP + Pyruvate + HCO3- <=> ADP + Orthophosphate + Oxaloacetate (R00344, EC 6.4.1.1). Catalysed by pyruvate carboxylase: D7D94_05650.

The pathway described above: Citrate cycle (TCA cycle) - Microbacterium oryzae
KEGG pathway moj00020
Class: Metabolism > Carbohydrate metabolism

Modules complete in this genome:
  Citrate cycle, first carbon oxidation, oxaloacetate => 2-oxoglutarate (M00010)
  Citrate cycle, second carbon oxidation, 2-oxoglutarate => oxaloacetate (M00011)
  Gluconeogenesis, oxaloacetate => fructose-6P (M00003)
  Citrate cycle (TCA cycle, Krebs cycle) (M00009)
  Pyruvate oxidation, pyruvate => acetyl-CoA (M00307)
  Methylcitrate cycle (M00982)
